Organism: Caenorhabditis elegans
EC: 4.1.1.45

Function
Converts alpha-amino-beta-carboxymuconate-epsilon-semialdehyde (ACMS) to alpha-aminomuconate semialdehyde (AMS).

Reactions catalysed
2-Amino-3-carboxymuconic acid semialdehyde => 2-Aminomuconic acid semialdehyde + Carbon dioxide

Enzyme or complex: 2-amino-3-carboxymuconate-6-semialdehyde decarboxylase (acsd-1, UniProt Q8T8B9)